Organism: Arabidopsis thaliana
Source: MapMan bin assignment (PLAZA 5.0)

DNA wrapping (45):
AT1G07660, AT1G07820, AT1G08170, AT1G09200, AT1G13370, AT1G75600, AT2G28720, AT2G37470, AT3G09480, AT3G27360, AT3G45930, AT3G46320, AT3G53650, AT3G53730, AT4G40030, AT4G40040, AT5G02570, AT5G10390, AT5G10400, AT5G10980, AT5G12910, AT5G59690, AT5G59970, AT5G65360, GAMMA-H2AX,
H2AXA, HIS4, HTA10, HTA11, HTA12, HTA13, HTA2, HTA4, HTA6, HTA7, HTA8, HTA9, HTB1, HTB11, HTB2, HTB4, HTB9, HTR11, MGH3, RAT5

DNA bridging (3):
- AT1G06760 (winged-helix DNA-binding transcription factor family protein)
- AT2G30620 (winged-helix DNA-binding transcription factor family protein)
- HIS1-3 (histone H1-3)

DNA bending (13):
HMGB1 AT2G34450 3xHMG-box1 AT3G13350 HMGB3 AT1G04880 HMGB4 HMGB6 AT1G55650 3xHMG-box2 HMGB2 HMGB5 AT1G76110

Modulation (4):
- AT3G48710 (DEK domain-containing chromatin associated protein)
- AT4G26630 (DEK domain-containing chromatin associated protein)
- AT5G55660 (DEK domain-containing chromatin associated protein)
- AT5G63550 (DEK domain-containing chromatin associated protein)

MapMan bin: Chromatin organisation > chromatin structure
Identifier: 12.1
Parent bin: Chromatin organisation
Child terms with annotated genes: Chromatin organisation > chromatin structure > DNA wrapping (45); Chromatin organisation > chromatin structure > DNA bridging (3); Chromatin organisation > chromatin structure > DNA bending (13); Chromatin organisation > chromatin structure > structure modulation (4)
